MapMan bin: RNA processing > ribonuclease activities > RNA-dependent RNase P complex > component RPP25/POP6 or RPP20/POP7
Species: Setaria italica
Database: MapMan bin assignment (PLAZA 5.0)
Identifier: 16.6.3.6
Parent bin: RNA processing > ribonuclease activities > RNA-dependent RNase P complex

Genes assigned to this bin (5):
- Seita.2G292300
- Seita.7G098000
- Seita.8G046100
- Seita.9G102600
- Seita.9G528100
